Organism: Operophtera brumata. Proteins placed by automatic annotation (unreviewed entries).

Sub-pathway: CTP from UDP
Step 2 of 2: CTP synthase (glutamine hydrolyzing) (EC 6.3.4.2). Genes: OBRU01_09582 (A0A0L7LFE8)
  UTP + L-glutamine + ATP + H2O = CTP + L-glutamate + ADP + phosphate + 2 H(+) [RHEA:26426]

Pathway: CTP biosynthesis via de novo pathway (pyrimidine metabolism) in Operophtera brumata.
